Pathway: Sulfur metabolism - Bacillus mycoides WSBC 10204
KEGG pathway bww00920
Organism: Bacillus mycoides WSBC 10204 (Prokaryotes > Bacteria > Bacilli > Bacillus)
Genes are placed on KEGG's reference pathway by orthology. The organism may not use every step.
Class: Metabolism > Energy metabolism

[Cysteine biosynthesis, serine => cysteine (module M00021, complete in this genome)]
1. L-Serine => O-Acetyl-L-serine. L-Serine + Acetyl-CoA <=> O-Acetyl-L-serine + CoA (R00586, EC 2.3.1.30). Catalysed by serine O-acetyltransferase: cysE (bwei_5592).
2. O-Acetyl-L-serine + Hydrogen sulfide => L-Cysteine. O-Acetyl-L-serine + Hydrogen sulfide <=> L-Cysteine + Acetate (R00897, EC 2.5.1.47). Catalysed by cysteine synthase: cysK2 (bwei_3194), cysK1 (bwei_5697).

[Assimilatory sulfate reduction, sulfate => H2S (module M00176, partly present)]
1. Sulfate <=> Adenylyl sulfate. ATP + Sulfate <=> Diphosphate + Adenylyl sulfate (R00529, EC 2.7.7.4). Catalysed by sulfate adenylyltransferase: sat (bwei_3575).
2. Adenylyl sulfate => 3'-Phosphoadenylyl sulfate. ATP + Adenylyl sulfate <=> ADP + 3'-Phosphoadenylyl sulfate (R00509, EC 2.7.1.25). Catalysed by adenylylsulfate kinase: cysC (bwei_3574).
3. 3'-Phosphoadenylyl sulfate => Sulfite. Thioredoxin + 3'-Phosphoadenylyl sulfate <=> Thioredoxin disulfide + Sulfite + Adenosine 3',5'-bisphosphate (R02021, EC 1.8.4.8). Catalysed by phosphoadenosine phosphosulfate reductase: cysH (bwei_3576).
4. Sulfite <=> Hydrogen sulfide. Hydrogen sulfide + 3 NADP+ + 3 H2O <=> Sulfite + 3 NADPH + 3 H+ (R00858, EC 1.8.1.2). Catalysed by sulfite reductase (NADPH) flavoprotein alpha-component: cysJ (bwei_0135).

[Further reactions]
- 3'-Phosphoadenylyl sulfate => Adenylyl sulfate. 3'-Phosphoadenylyl sulfate + H2O <=> Adenylyl sulfate + Orthophosphate (R00508, EC 3.1.3.7). Catalysed by bifunctional oligoribonuclease and PAP phosphatase NrnA: nrnA (bwei_0287).
- O-Succinyl-L-homoserine + Hydrogen sulfide => Succinate + L-Homocysteine. O-Succinyl-L-homoserine + Hydrogen sulfide <=> L-Homocysteine + Succinate (R01288, EC 2.5.1.48). Catalysed by cystathionine gamma-synthase: metB (bwei_0680).
- L-Homocysteine => Hydrogen sulfide. L-Homocysteine + H2O <=> Hydrogen sulfide + Ammonia + 2-Oxobutanoate (R01283, EC 4.4.1.2). Catalysed by cystathionine gamma-lyase / homocysteine desulfhydrase: mccB (bwei_0567).
- Hydrogen sulfide => Polysulfide. n Hydrogen sulfide + n Quinone <=> Polysulfide + n Hydroquinone (R10152, EC 1.8.5.4). Catalysed by sulfide:quinone oxidoreductase: sqr (bwei_2499).
- Thiosulfate => Sulfite. Thiosulfate + Cyanide ion <=> Sulfite + Thiocyanate (R01931, EC 2.8.1.1). Catalysed by thiosulfate/3-mercaptopyruvate sulfurtransferase: sseA (bwei_3416).
- L-Homoserine => O-Succinyl-L-homoserine. Succinyl-CoA + L-Homoserine <=> CoA + O-Succinyl-L-homoserine (R01777, EC 2.3.1.46). Catalysed by homoserine O-acetyltransferase/O-succinyltransferase: metX (bwei_0158); homoserine O-succinyltransferase/O-acetyltransferase: metA (bwei_4378).
- Dimethyl sulfone => Methanesulfonic acid. Dimethyl sulfone + 2 Reduced FMN + 2 Oxygen <=> Methanesulfonic acid + Formaldehyde + 2 FMN + 2 H2O (R10203, EC 1.14.14.35). Catalysed by dimethylsulfone monooxygenase: msuD (bwei_4031).

[Modules complete in this genome]
- Cysteine biosynthesis, serine => cysteine (M00021)
